Carbohydrate-active enzymes of one genome, by CAZy family (locus or protein name [GenBank protein]).
Glycoside Hydrolases (GH) in 18 proteins; GlycosylTransferases (GT) in 25 proteins; Carbohydrate-Binding Modules (CBM) in 5 proteins

GH3
  HTMS2_00110 (NagZ) [BGB67475.1]
GH13
  HTMS2_10950 [BGB68559.1]
  HTMS2_01830 (AmyA) [BGB67647.1]
  HTMS2_08010 [BGB68265.1]
GH23
  HTMS2_04220 (fragment) [BGB67886.1]
  HTMS2_00120 [BGB67476.1]
  HTMS2_20200 [BGB69484.1]
  HTMS2_13260 [BGB68790.1]
  HTMS2_00690 [BGB67533.1]
GH23+CBM50
  HTMS2_21510 [BGB69615.1]
GH24
  HTMS2_12480 [BGB68712.1]
GH42
  HTMS2_09610 [BGB68425.1]
GH65
  HTMS2_08060 [BGB68270.1]
GH103
  HTMS2_16890 [BGB69153.1]
GH171
  HTMS2_20260 [BGB69490.1]
GT2
  HTMS2_14400 [BGB68904.1]
  HTMS2_14350 [BGB68899.1]
  HTMS2_18040 (fragment) [BGB69268.1]
  HTMS2_17110 [BGB69175.1]
  HTMS2_18050 (fragment) [BGB69269.1]
  HTMS2_07370 [BGB68201.1]
  HTMS2_17090 [BGB69173.1]
GT2+GT102+GT103
  HTMS2_14360 [BGB68900.1]
GT4
  HTMS2_13190 [BGB68783.1]
GT5
  HTMS2_17680 (GlgA) [BGB69232.1]
GT19
  HTMS2_24220 (LpxB) [BGB69886.1]
GT25
  HTMS2_14390 (fragment) [BGB68903.1]
GT28
  HTMS2_19540 (MurG) [BGB69418.1]
GT30
  HTMS2_14410 (WaaA) [BGB68905.1]
GT35
  HTMS2_17720 [BGB69236.1]
GT41
  HTMS2_21410 [BGB69605.1]
  HTMS2_04130 [BGB67877.1]
GT51
  HTMS2_22020 [BGB69666.1]
  HTMS2_21650 (MtgA) [BGB69629.1]
GT81
  HTMS2_22720 [BGB69736.1]
GT104
  HTMS2_06820 (EarP) [BGB68146.1]
GT119
  HTMS2_19530 (FtsW) [BGB69417.1]
  HTMS2_15020 (RodA) [BGB68966.1]
CBM20+GH77
  HTMS2_13520 [BGB68816.1]
CBM48+GH13
  HTMS2_15730 (GlgX) [BGB69037.1]
  HTMS2_17700 (GlgB) [BGB69234.1]
CBM50
  HTMS2_09760 [BGB68440.1]

The entry described above is Burkholderiaceae bacterium HTMS2.